Protein modification > phosphorylation > TKL protein kinase superfamily > receptor-like protein kinase (RLCK-XIII)
Oryza brachyantha, MapMan bin assignment (PLAZA 5.0)

Identifier: 18.4.1.43
Parent bin: Protein modification > phosphorylation > TKL protein kinase superfamily

Genes assigned to this bin (2):
- LOC102712331 (salt tolerance receptor-like cytoplasmic kinase 1)
- LOC102706650 (salt tolerance receptor-like cytoplasmic kinase 1)
